D-ribose degradation in Companilactobacillus nantensis DSM 16982

Class: Carbohydrate metabolism. Proteins placed by automatic annotation (unreviewed entries).

Sub-pathway: D-ribose 5-phosphate from beta-D-ribopyranose
Step 1 of 2: D-ribose pyranase (EC 5.4.99.62). Genes: rbsD (FD31_GL001152, A0A0R1WKQ9)
  beta-D-ribopyranose = beta-D-ribofuranose [RHEA:25432]
Step 2 of 2: ribokinase (EC 2.7.1.15). Genes: rbsK (FD31_GL001151, A0A0R1WCI0)
  D-ribose + ATP = D-ribose 5-phosphate + ADP + H(+) [RHEA:13697]
